A KEGG organism pathway
Organism: Nautilia profundicola (Prokaryotes > Bacteria > Campylobacterota > Nautilia)
Projected from a reference pathway through KEGG orthologs, so not all of it need apply to this organism.

## Reactions
L-Glutamate => L-Glutamyl 5-phosphate. ATP + L-Glutamate <=> ADP + L-Glutamyl 5-phosphate (R00239, EC 2.7.2.11). Catalysed by glutamate 5-kinase: proB (NAMH_1400).
L-Glutamyl 5-phosphate => L-Glutamate 5-semialdehyde. L-Glutamate 5-semialdehyde + Orthophosphate + NADP+ <=> L-Glutamyl 5-phosphate + NADPH + H+ (R03313, EC 1.2.1.41). Catalysed by glutamate-5-semialdehyde dehydrogenase: proA (NAMH_0807).

The pathway described above: Carbapenem biosynthesis - Nautilia profundicola
KEGG pathway nam00332
Class: Metabolism > Biosynthesis of other secondary metabolites

Carbapenems are broad-spectrum beta-lactam antibiotics, which are often considered as the antibiotics of last resort. A naturally occurring carbapenem, thienamycin, was first discovered in Streptomyces cattleya. This diagram shows how a simple carbapenem, carbapenem-3-carboxylate, is synthesized from malonyl-CoA and pyrroline-5-carboxylate. For structurally complex carbapenems, such as thienamycin, olivanic acid, epi-thienamycin and carbapenems of the OA-6129 group, uncertainty remains about the mechanism and timing for the inversion of the C-5 carbapenam bridgehead, the desaturation of the C-2/C-3 bond and the attachment of the C-2 and C-6 side chains.
